A KEGG organism pathway
Organism: Chiloscyllium plagiosum (whitespotted bambooshark) (Eukaryotes > Animals > other Vertebrates > Cartilaginous fishes)
Derived from the reference map by orthology, which does not show that the pathway is active here.

## Reaction sequence 1
1. L-Glutamate => 4-Aminobutanoate. L-Glutamate <=> 4-Aminobutanoate + CO2 (R00261, EC 4.1.1.15). Catalysed by glutamate decarboxylase: gad2 (122550049), gad3 (122564557), 122551587.
2. 4-Aminobutanoate <=> Succinate semialdehyde. 4-Aminobutanoate + 2-Oxoglutarate <=> Succinate semialdehyde + L-Glutamate (R01648, EC 2.6.1.19). Catalysed by 4-aminobutyrate aminotransferase / (S)-3-amino-2-methylpropionate transaminase: abat (122560679).
3. Succinate semialdehyde => Succinate. Succinate semialdehyde + NAD+ + H2O <=> Succinate + NADH + H+ (R00713, EC 1.2.1.24). Catalysed by succinate-semialdehyde dehydrogenase: aldh5a1 (122564388).

## Reaction sequence 2 (genes listed for only part of it)
1. Acetyl-CoA <=> Acetoacetyl-CoA. 2 Acetyl-CoA <=> CoA + Acetoacetyl-CoA (R00238, EC 2.3.1.9). Catalysed by acetyl-CoA C-acetyltransferase: acat1 (122550709), acat2 (122552932).
2. Acetoacetyl-CoA + Acetyl-CoA => (S)-3-Hydroxy-3-methylglutaryl-CoA. (S)-3-Hydroxy-3-methylglutaryl-CoA + CoA <=> Acetyl-CoA + H2O + Acetoacetyl-CoA (R01978, EC 2.3.3.10). Catalysed by hydroxymethylglutaryl-CoA synthase: hmgcs1 (122557064).
3. (S)-3-Hydroxy-3-methylglutaryl-CoA => Acetoacetate + Acetyl-CoA. (S)-3-Hydroxy-3-methylglutaryl-CoA <=> Acetyl-CoA + Acetoacetate (R01360, EC 4.1.3.4). Catalysed by hydroxymethylglutaryl-CoA lyase: hmgcl (122563693), hmgcll1 (122542040).
4. Acetoacetate <=> (R)-3-Hydroxybutanoate. (R)-3-Hydroxybutanoate + NAD+ <=> Acetoacetate + NADH + H+ (R01361, EC 1.1.1.30). Catalysed by 3-hydroxybutyrate dehydrogenase: 122556072, 122556074.
5. From the product of step 3: Acetoacetate => Acetone. Reaction R01366. No gene is listed for this step.

## Further reactions
- Acetoacetate <=> Acetoacetyl-CoA. Succinyl-CoA + Acetoacetate <=> Succinate + Acetoacetyl-CoA (R00410, EC 2.8.3.5). Catalysed by 3-oxoacid CoA-transferase: oxct1a (122565524).
- Acetoacetate => Acetoacetyl-CoA. ATP + Acetoacetate + CoA <=> AMP + Diphosphate + Acetoacetyl-CoA (R01357, EC 6.2.1.16). Catalysed by acetoacetyl-CoA synthetase: aacs (122562705).
- Butanoyl-CoA => Crotonoyl-CoA. Butanoyl-CoA + FAD <=> FADH2 + Crotonoyl-CoA (R01175, EC 1.3.8.1). Catalysed by butyryl-CoA dehydrogenase: acads (122562770).
- Butanoic acid => Butanoyl-CoA. ATP + Butanoic acid + CoA <=> AMP + Diphosphate + Butanoyl-CoA (R01176, EC 6.2.1.2). Catalysed by medium-chain acyl-CoA synthetase: acsm3 (122560817), 122560819.
- Crotonoyl-CoA <=> (S)-3-Hydroxybutanoyl-CoA. (S)-3-Hydroxybutanoyl-CoA <=> Crotonoyl-CoA + H2O (R03026, EC 4.2.1.17). Catalysed by enoyl-CoA hydratase: echs1 (122541833); enoyl-CoA hydratase / long-chain 3-hydroxyacyl-CoA dehydrogenase: hadhaa (122540281).
- (S)-3-Hydroxybutanoyl-CoA <=> Acetoacetyl-CoA. (S)-3-Hydroxybutanoyl-CoA + NAD+ <=> Acetoacetyl-CoA + NADH + H+ (R01975, EC 1.1.1.35). Catalysed by 3-hydroxyacyl-CoA dehydrogenase: hadh (122539468).
- 2-Oxoglutarate => 2-Hydroxyglutarate. 2-Hydroxyglutarate + FAD <=> 2-Oxoglutarate + FADH2 (R03534, EC 1.1.99.2). Catalysed by 2-hydroxyglutarate dehydrogenase: l2hgdh (122553583).

## Compounds on the reference map, across all species
Pyruvate; Acetyl-CoA; L-Glutamate; 2-Oxoglutarate; Succinate; Succinyl-CoA; Fumarate; Methanol; Butanoyl-CoA; Acetoacetate; Acetone; Succinate semialdehyde; Butanoic acid; Acetoacetyl-CoA; 4-Aminobutanoate; (S)-3-Hydroxy-3-methylglutaryl-CoA; (R)-Malate; Diacetyl; (R)-Acetoin; Crotonoyl-CoA; 4-Hydroxybutanoic acid; (R)-3-Hydroxybutanoate; (S)-3-Hydroxybutanoyl-CoA; Maleic acid; Butanal; (S)-Acetoin; Propan-2-ol; Vinylacetyl-CoA; Glutaconyl-1-CoA; Butanoylphosphate; 2-Hydroxyglutarate; (R,R)-Butane-2,3-diol; (S,S)-Butane-2,3-diol; 2-Hydroxyglutaryl-CoA; (R)-3-Hydroxybutanoyl-CoA; (R)-3-((R)-3-Hydroxybutanoyloxy)butanoate; (S)-2-Acetolactate; 1-Butanol; Poly-beta-hydroxybutyrate; 3-Butynoate; 3-Butyn-1-al; 3-Butyn-1-ol; 4-Hydroxybutyryl-CoA; Methyl acetate; meso-2,3-Butanediol; Propane; Butane

This pathway is Butanoate metabolism - Chiloscyllium plagiosum (whitespotted bambooshark).
KEGG pathway cpla00650
Class: Metabolism > Carbohydrate metabolism

## Modules complete in this genome
- GABA (gamma-Aminobutyrate) shunt (M00027)

## Related pathways
- Glycolysis / Gluconeogenesis; Citrate cycle (TCA cycle); Alanine, aspartate and glutamate metabolism; Arginine and proline metabolism; Pyruvate metabolism; Vitamin B6 metabolism
